methyl indole-3-acetate interconversion

Organism: Citrus sinensis
Source: SweetorangeCyc enzyme list, placed on PMN pathways by enzyme name (computationally predicted pathway/genome database)

Reactions in order:
1. S-adenosyl-L-methionine + (indol-3-yl)acetate => methyl (indol-3-yl)acetate + S-adenosyl-L-homocysteine (EC 2.1.1.278; RXN-9825)
   enzyme: indole-3-acetate carboxyl methyltransferase, encoded by ORANGE1.1G016644M.G
   follows step 2
2. methyl (indol-3-yl)acetate + H2O => (indol-3-yl)acetate + methanol (EC 3.1.1.1; RXN0A-10711)
   enzyme: carboxylesterase, encoded by ORANGE1.1G046886M.G, ORANGE1.1G029457M.G, ORANGE1.1G033488M.G, ORANGE1.1G038541M.G, ORANGE1.1G039671M.G, ORANGE1.1G042985M.G, ORANGE1.1G013100M.G, ORANGE1.1G041284M.G, ORANGE1.1G036685M.G, ORANGE1.1G015994M.G, ORANGE1.1G019235M.G, ORANGE1.1G048340M.G, ORANGE1.1G021920M.G, ORANGE1.1G007061M.G, ORANGE1.1G019460M.G, ORANGE1.1G036491M.G, ORANGE1.1G038684M.G, ORANGE1.1G039748M.G, ORANGE1.1G040187M.G, ORANGE1.1G042852M.G, ORANGE1.1G036204M.G, ORANGE1.1G019164M.G, ORANGE1.1G019246M.G, ORANGE1.1G019624M.G, ORANGE1.1G040311M.G, ORANGE1.1G020406M.G, ORANGE1.1G036128M.G, ORANGE1.1G019097M.G, ORANGE1.1G041117M.G, ORANGE1.1G018914M.G, ORANGE1.1G019090M.G, ORANGE1.1G020576M.G, ORANGE1.1G038786M.G, ORANGE1.1G044235M.G, ORANGE1.1G043192M.G, ORANGE1.1G045768M.G, ORANGE1.1G002031M.G, ORANGE1.1G037206M.G, ORANGE1.1G012432M.G, ORANGE1.1G025550M.G, ORANGE1.1G019193M.G, ORANGE1.1G021927M.G, ORANGE1.1G015550M.G, ORANGE1.1G043287M.G, ORANGE1.1G047391M.G, ORANGE1.1G042415M.G, ORANGE1.1G038316M.G, ORANGE1.1G020140M.G, ORANGE1.1G020268M.G, ORANGE1.1G026700M.G, ORANGE1.1G036408M.G, ORANGE1.1G016962M.G, ORANGE1.1G037017M.G, ORANGE1.1G039308M.G, ORANGE1.1G039843M.G, ORANGE1.1G045703M.G, ORANGE1.1G042745M.G, ORANGE1.1G042897M.G, ORANGE1.1G046334M.G, ORANGE1.1G039669M.G, ORANGE1.1G022120M.G, ORANGE1.1G007278M.G, ORANGE1.1G043546M.G, ORANGE1.1G040921M.G
   enzyme: Carboxylesterase, encoded by ORANGE1.1G024065M.G, ORANGE1.1G016103M.G, ORANGE1.1G048548M.G, ORANGE1.1G018930M.G, ORANGE1.1G031601M.G, ORANGE1.1G032072M.G, ORANGE1.1G024134M.G, ORANGE1.1G030815M.G, ORANGE1.1G022603M.G, ORANGE1.1G016141M.G

Genes (75): ORANGE1.1G016644M.G, ORANGE1.1G046886M.G, ORANGE1.1G029457M.G, ORANGE1.1G033488M.G, ORANGE1.1G038541M.G, ORANGE1.1G039671M.G, ORANGE1.1G042985M.G, ORANGE1.1G013100M.G, ORANGE1.1G024065M.G, ORANGE1.1G041284M.G, ORANGE1.1G016103M.G, ORANGE1.1G048548M.G, ORANGE1.1G036685M.G, ORANGE1.1G015994M.G, ORANGE1.1G019235M.G, ORANGE1.1G048340M.G, ORANGE1.1G021920M.G, ORANGE1.1G007061M.G, ORANGE1.1G019460M.G, ORANGE1.1G018930M.G, ORANGE1.1G036491M.G, ORANGE1.1G038684M.G, ORANGE1.1G039748M.G, ORANGE1.1G040187M.G, ORANGE1.1G042852M.G, ORANGE1.1G036204M.G, ORANGE1.1G031601M.G, ORANGE1.1G019164M.G, ORANGE1.1G019246M.G, ORANGE1.1G019624M.G, ORANGE1.1G040311M.G, ORANGE1.1G020406M.G, ORANGE1.1G036128M.G, ORANGE1.1G019097M.G, ORANGE1.1G041117M.G, ORANGE1.1G032072M.G, ORANGE1.1G018914M.G, ORANGE1.1G019090M.G, ORANGE1.1G020576M.G, ORANGE1.1G038786M.G, ORANGE1.1G044235M.G, ORANGE1.1G024134M.G, ORANGE1.1G030815M.G, ORANGE1.1G043192M.G, ORANGE1.1G045768M.G, ORANGE1.1G002031M.G, ORANGE1.1G037206M.G, ORANGE1.1G012432M.G, ORANGE1.1G025550M.G, ORANGE1.1G019193M.G, ORANGE1.1G021927M.G, ORANGE1.1G022603M.G, ORANGE1.1G015550M.G, ORANGE1.1G043287M.G, ORANGE1.1G047391M.G, ORANGE1.1G042415M.G, ORANGE1.1G038316M.G, ORANGE1.1G020140M.G, ORANGE1.1G020268M.G, ORANGE1.1G026700M.G, ORANGE1.1G036408M.G, ORANGE1.1G016962M.G, ORANGE1.1G037017M.G, ORANGE1.1G039308M.G, ORANGE1.1G039843M.G, ORANGE1.1G045703M.G, ORANGE1.1G042745M.G, ORANGE1.1G042897M.G, ORANGE1.1G046334M.G, ORANGE1.1G016141M.G, ORANGE1.1G039669M.G, ORANGE1.1G022120M.G, ORANGE1.1G007278M.G, ORANGE1.1G043546M.G, ORANGE1.1G040921M.G

Identifier: PWY0A-6303
Synonyms: MeIAA interconversion; Methyl IAA biosynthesis; MeIAA biosynthesis
Pathway class: Auxin Biosynthesis
Linked pathways: (indol-3-yl)acetate -> indole-3-acetate biosynthesis II
Evidence in the reference record: experimental
References: PMID 16169896, 18467465, 19369216

Summary (from the reference record of this pathway):
Indole-3-acetic acid (IAA) is an abundant form of the potent phytohormone auxin. It affects many aspects of plant growth and development and also participates in responses to biotic and abiotic stimuli [PMID 15749753, 18541211]. IAA can be conjugated to a number of small molecules, including sugars and amino acids and it can be modified with additional functional groups, including a methyl group. All of these additions, including methylation, can affect the biological activity and biochemical properties of this important hormone [PMID 15749753]. The biological relevance of methyl IAA (MeIAA) is still under investigation. The addition of a methyl group to IAA converts it from an acid to a nonpolar compound and should enable it to cross membranes more easily. [PMID 18467465]. Some experiments suggest that MeIAA is an inactive form of IAA [PMID 18467465]. On the other hand, several studies have shown that the exogenous application of MeIAA can cause auxin-like phenotypic changes in plants, and, in some cases, the phenotypes are even stronger than when IAA is applied directly [PMID 16169896, 17926040]. Therefore, if MeIAA is inactive, this suggests that plants must have adequate levels of MeIAA methylesterase activity to convert exogenously applied MeIAA to IAA. Endogenous MeIAA, like methyl salicylate [PMID 17916738], may be a transport form of the hormone that is moved from its site of production to a site of auxin activity and then transformed into active IAA by methylesterases [PMID 18467465]. MeIAA is difficult to detect in plants [PMID 16169896, 18467465], and this compound only accumulates at very low levels in Arabidopsis [PMID 18367217] however it has been observed in a number of plant species (catalogued in KNApSAcK). In addition, the phenotypic effects caused by changes the levels of IAMT or MES activity in plants argue that this pathway is important for normal plant growth and development [PMID 16169896, 18467465]. Additional work will be needed to clarify the biological role of MeIAA and to identify the taxonomic distribution of this pathway that can reversibly methylate an important regulator of plant growth, development, and environmental response. Please note: Neither MeIAA nor MeIAA methylesterase activity have been experimentally verified in Populus trichocarpa or Picea glauca even though both have active IAA methyltransferases [PMID 17499822, 19369216]. However, it seems likely that the back reaction occurs. Notably, Populus trichocarpa and other Picea species do have predicted proteins with high similarity to the MeIAA methylesterase from Arabidopsis.
